Ether lipid metabolism - Vibrio spartinae
KEGG pathway vsr00565
Organism: Vibrio spartinae (Prokaryotes > Bacteria > other Gammaproteobacteria > Vibrio)
The steps and any description are KEGG's general ones. This genome's genes are matched to them by orthology.
Class: Metabolism > Lipid metabolism

Reactions:
* O-1-Alk-1-enyl-2-acyl-sn-glycero-3-phosphoethanolamine => 1-(1-Alkenyl)-sn-glycero-3-phosphoethanolamine. O-1-Alk-1-enyl-2-acyl-sn-glycero-3-phosphoethanolamine + H2O <=> 1-(1-Alkenyl)-sn-glycero-3-phosphoethanolamine + Carboxylate (R07379, EC 3.1.1.4). Catalysed by phospholipase A1/A2: pldA (Vspart_02995).
* 1-Radyl-2-acyl-sn-glycero-3-phosphocholine => 1-Organyl-2-lyso-sn-glycero-3-phosphocholine. 1-Radyl-2-acyl-sn-glycero-3-phosphocholine + H2O <=> 1-Organyl-2-lyso-sn-glycero-3-phosphocholine + Carboxylate (R07387, EC 3.1.1.4). Catalysed by phospholipase A1/A2: pldA.
